EMBL GEMs Jannaschia aquimarina GSW M26: Exchange and demand reactions
Organism: Jannaschia aquimarina GSW M26
157 reactions.

Boundary reactions, extracellular space, both ways: D-Glucose; H2O; 2',3'-Cyclic AMP; 2',3'-Cyclic CMP; 2',3'-Cyclic GMP; 2',3'-Cyclic UMP; 2-Dehydro-D-gluconate; H+; 2-Phosphoglycolate; L-Leucine; 3'-AMP; 3'-cmp; 3'-GMP; 3 Hydroxyphenylacetic acid; 3-Methylbutanoic acid; 3'-UMP; 4-Hydroxybenzaldehyde; L-Alanine; Chloride; 5-Methylthio-D-ribose; Dextrin; L-Arabinose; Acetoacetate; Acetaldehyde; Acetate; Choline; Phosphate; Adenosine; Ammonium; Agmatine; D-Alanyl-D-alanine; L-Asparagine; L-Cysteine; D-Alanine; Glycine; L-Threonine; Cys-Gly; Maltose; Maltotriose; N-Acetyl-D-glucosamine(anhydrous)N-Acetylmuramic acid; D Arabinose; Fe3+; L-Lysine; Ornithine; L-Aspartate; Potassium; Methanol; Butanol; Butyrate (n-C4:0); Benzyl alcohol; Calcium; Choline sulfate; Citrate; Magnesium; Mn2+; Co2+; Zinc; Succinate; Formate; Oxalate; CO2; Coenzyme A; Cu2+; Cu+; O2; L-Glutamate; Cytidine; Diacetyl; Decanoate (n-C10:0); Dihydroxyacetone; D-Lactate; D-Galacturonate; Ethanolamine; Ethanol; H2; Fe2+; Enterochelin; Fe-enterobactin; Formamide; D-Fructose; L-Fucose; Glycerophosphoserine; D-Galactose; D-Galactonate; D Galactarate; D-Galactarate; Reduced glutathione; D-Glucuronate; Glycine betaine; Glycolate; Glycerol; Guanosine; Oxidized glutathione; Hydrogen peroxide; Guanine; Hydrogen sulfide; 4-Hydroxyphenylacetate; Hypoxanthine; Hexanoate (n-C6:0); Taurine; L-Isoleucine; KDO(2)-lipid IV(A); Lactose; L-Lactate; D-Malate; Maltoheptaose; Maltohexaose; Maltopentaose; Maltotetraose; D-Mannose 6-phosphate; Two linked disacharide pentapeptide murein units (uncrosslinked, middle of chain); Two disacharide linked murein units, pentapeptide crosslinked tetrapeptide (A2pm->D-ala) (middle of chain); Two disacharide linked murein units, pentapeptide corsslinked tripeptide (A2pm->A2pm) (middle of chain); Three linked disacharide pentapeptide murein units (uncrosslinked, middle of chain); Three disacharide linked murein units (pentapeptide crosslinked tetrapeptide (A2pm->D-ala) tetrapeptide corsslinked tetrapeptide (A2pm->D-ala)) (middle of chain); Melibiose; L-Methionine; Molybdate; Undecaprenyl-diphospho-N-acetylmuramoyl-(N-acetylglucosamine)-L-ala-D-glu-meso-2,6-diaminopimeloyl-D-ala-D-ala; Undecaprenyl diphosphate; Methanesulfonate; Nitrous oxide; Nicotinamide; Nitrite; Nitrate; Nitric oxide; Uridine; Undecaprenyl diphosphate galactose-rhamnose-mannose-abequose-acetyl; Octanoate (n-C8:0); Phenylacetic acid; Phthiocerol dimycocerosate A (Mtb); (R)-Pantothenate; Propionate (n-C3:0); L-Prolinylglycine; Putrescine; Pyridoxine; Pyruvate; Sulfate; L-Valine; Raffinose; Spermidine; Urea; D-Ribose; Salmochelin-S4-Fe-III; Salmochelin-S4; D-Sorbitol; Sucrose; L-tartrate; Thiamin; Toluene.

Boundary reactions, extracellular space, both ways: Trehalose; Thiosulfate; D-Xylose.

Boundary reactions, cytosol, leaves the system: 5'-deoxyribose; Bis-molybdopterin guanine dinucleotide; Heme O; Siroheme.